Cationic antimicrobial peptide (CAMP) resistance - Kitasatospora cathayae
KEGG pathway kch01503
Organism: Kitasatospora cathayae (Prokaryotes > Bacteria > Actinomycetota > Kitasatospora)
Projected from a reference pathway through KEGG orthologs, so not all of it need apply to this organism.
Only part of this genome's gene assignments is listed here.
Class: Human Diseases > Drug resistance: antimicrobial

Cationic antimicrobial peptides (CAMPs) play an important role in host defense against microbial infection and are key components of the innate immune response. These are found among all classes of life ranging from prokaryotes to humans. In addition to the natural peptides, thousands of synthetic variants have been produced. CAMPs weaken the integrity of the bacterial inner and outer membranes and subsequently kill bacterial cells. On the other hand, bacteria have developed a number of mechanisms against CAMPs. These resistance mechanisms include decreased affinity to CAMPs by substitution of anionic cell surface constituents with cationic molecules; biosynthesis and crosslinking of cell envelope components; external trapping mechanisms that bind or neutralize the CAMPs by direct secretion of proteins, or the release of CAMPs binding molecules from the host cell surface; membrane efflux pumps; and production of peptidases.

Genes:
O1G21_26760: N-acetylmuramoyl-L-alanine amidase [K01448; EC 3.5.1.28]
